phaeogem Schizocladia ischiensis: ascorbate recycling (cytosolic)
Organism: Schizocladia ischiensis
4 reactions and 8 genes.

1. NADH:monodehydroascorbate oxidoreductase (1.6.5.4-RXN)
   2 monodehydroascorbate radical + NADH → H+ + 2 L-ascorbate + NAD+  (cytosol)
   Genes: (S_ischiensis_contig3_9067_1) or (S_ischiensis_contig8_19732_1) or (S_ischiensis_contig8_19732_1 and S_ischiensis_contig3_9067_1) or (S_ischiensis_contig5_14175_1)

2. ascorbate oxidase (RXN-10981)
   an oxidized electron carrier + 2 L-ascorbate + 2 H+ → a reduced two electron carrier + 2 monodehydroascorbate radical  (cytosol)

3. rxn02280 (RXN-3523)
   2 monodehydroascorbate radical → L-ascorbate + dehydroascorbate + 2 H+  (cytosol)

4. Glutathione:dehydroascorbate oxidoreductase (1.8.5.1-RXN)
   dehydroascorbate + 2 glutathione → L-ascorbate + glutathione disulfide  (cytosol)
   Genes: (S_ischiensis_contig17_4255_1) or (S_ischiensis_contig72_18565_1) or (S_ischiensis_contig14_3454_1) or (S_ischiensis_contig46_13542_1) or (S_ischiensis_contig15_3730_1)